# Protein modification > phosphorylation > CAMK protein kinase superfamily

Organism: Physcomitrium patens
Source: MapMan bin assignment (MapMan store resource 542)

Protein modification > phosphorylation > CAMK protein kinase superfamily > SNF1-related SnRK1 kinase complex (12):
- pp3c11_18670v3.1
- pp3c12_8780v3.1
- pp3c13_2340v3.1
- pp3c16_13330v3.1
- pp3c18_12780v3.1
- pp3c1_37450v3.1
- pp3c26_7290v3.1
- pp3c2_5790v3.1
- pp3c3_13660v3.1
- pp3c3_5570v3.1
- pp3c4_19530v3.1
- pp3c7_5010v3.1

Protein modification > phosphorylation > CAMK protein kinase superfamily > SNF1-related protein kinase (SnRK2) (4):
pp3c5_17150v3.1, pp3c6_11090v3.1, pp3c5_21160v3.1, pp3c6_16600v3.1

Protein modification > phosphorylation > CAMK protein kinase superfamily > SNF1-related protein kinase (SnRK3) (7):
- pp3c15_1210v3.1
- pp3c5_7750v3.1
- pp3c2_13790v3.1
- pp3c16_15230v3.1
- pp3c14_7960v3.1
- pp3c10_7160v3.1
- pp3c12_210v3.1

Protein modification > phosphorylation > CAMK protein kinase superfamily > protein kinase (CDPK) (25):
- pp3c20_4170v3.1
- pp3c7_22440v3.1
- pp3c8_690v3.1
- pp3c11_5820v3.1
- pp3c15_3590v3.1
- pp3c15_5120v3.1
- pp3c12_21880v3.1
- pp3c20_12010v3.1
- pp3c9_21410v3.1
- pp3c6_50v3.1
- pp3c12_190v3.1
- pp3c17_2480v3.1
- pp3c11_25550v3.1
- pp3c4_7390v3.1
- pp3c7_25180v3.1
- pp3c7_22710v3.1
- pp3c20_4100v3.1
- pp3c11_4640v3.1
- pp3c23_18930v3.1
- pp3c11_5760v3.1
- pp3c12_21850v3.1
- pp3c3_37890v3.1
- pp3c9_4620v3.1
- pp3c23_18880v3.1
- pp3c9_5860v3.1

Protein modification > phosphorylation > CAMK protein kinase superfamily > protein kinase (CRK) (5):
pp3c4_25010v3.1, pp3c3_5970v3.1, pp3c26_4540v3.1, pp3c3_5990v3.1, pp3c13_4100v3.1

Protein modification > phosphorylation > CAMK protein kinase superfamily > protein kinase (CCaMK) (2):
pp3c21_15330v3.1, pp3c19_20580v3.1

Protein modification > phosphorylation > CAMK protein kinase superfamily > protein kinase (GRIK) (6):
- pp3c10_7990v3.1
- pp3c10_8000v3.1
- pp3c11_20920v3.1
- pp3c1_23490v3.1
- pp3c22_18850v3.1
- pp3c2_14270v3.1

Identifier: 18.4.5
Parent bin: Protein modification > phosphorylation
Child terms with annotated genes: Protein modification > phosphorylation > CAMK protein kinase superfamily > SNF1-related SnRK1 kinase complex (12); Protein modification > phosphorylation > CAMK protein kinase superfamily > SNF1-related protein kinase (SnRK2) (4); Protein modification > phosphorylation > CAMK protein kinase superfamily > SNF1-related protein kinase (SnRK3) (7); Protein modification > phosphorylation > CAMK protein kinase superfamily > protein kinase (CDPK) (25); Protein modification > phosphorylation > CAMK protein kinase superfamily > protein kinase (CRK) (5); Protein modification > phosphorylation > CAMK protein kinase superfamily > protein kinase (CCaMK) (2); Protein modification > phosphorylation > CAMK protein kinase superfamily > protein kinase (GRIK) (6)
